MapMan bin: Nucleotide metabolism > purines > phosphotransfers > adenylate kinase
Species: Brachypodium distachyon
Database: MapMan bin assignment (PLAZA 5.0)
Identifier: 6.1.4.1
Parent bin: Nucleotide metabolism > purines > phosphotransfers

Genes assigned to this bin (6):
LOC100822074 LOC100828429 LOC100840281 LOC100840739 LOC100841449 LOC100845101
